Pathway: Purine metabolism - Brevundimonas vancanneytii
KEGG pathway bvy00230
Organism: Brevundimonas vancanneytii (Prokaryotes > Bacteria > Alphaproteobacteria > Brevundimonas)
Genes are placed on KEGG's reference pathway by orthology. The organism may not use every step.
Class: Metabolism > Nucleotide metabolism

[De novo purine biosynthesis, PRPP + glutamine => IMP (module M00048, complete in this genome)]
1. 5-Phospho-alpha-D-ribose 1-diphosphate + L-Glutamine => 5-Phosphoribosylamine. 5-Phosphoribosylamine + Diphosphate + L-Glutamate <=> L-Glutamine + 5-Phospho-alpha-D-ribose 1-diphosphate + H2O (R01072, EC 2.4.2.14). Catalysed by amidophosphoribosyltransferase: purF (NCTC9239_01118).
2. 5-Phosphoribosylamine => 5'-Phosphoribosylglycinamide. ATP + 5-Phosphoribosylamine + Glycine <=> ADP + Orthophosphate + 5'-Phosphoribosylglycinamide (R04144, EC 6.3.4.13). Catalysed by phosphoribosylamine---glycine ligase: purD (NCTC9239_00591).
3. 5'-Phosphoribosylglycinamide => 5'-Phosphoribosyl-N-formylglycinamide. 10-Formyltetrahydrofolate + 5'-Phosphoribosylglycinamide <=> Tetrahydrofolate + 5'-Phosphoribosyl-N-formylglycinamide (R04325, EC 2.1.2.2). Catalysed by phosphoribosylglycinamide formyltransferase 1: purN (NCTC9239_01158). Alternatively: Formate + ATP + 5'-Phosphoribosylglycinamide <=> ADP + Orthophosphate + 5'-Phosphoribosyl-N-formylglycinamide (R06974, EC 6.3.1.21). Catalysed by phosphoribosylglycinamide formyltransferase 2: purT (NCTC9239_00761).
4. 5'-Phosphoribosyl-N-formylglycinamide => 2-(Formamido)-N1-(5'-phosphoribosyl)acetamidine. ATP + 5'-Phosphoribosyl-N-formylglycinamide + L-Glutamine + H2O <=> ADP + Orthophosphate + 2-(Formamido)-N1-(5'-phosphoribosyl)acetamidine + L-Glutamate (R04463, EC 6.3.5.3). Catalysed by phosphoribosylformylglycinamidine synthase subunit PurS: yexA (NCTC9239_00783); phosphoribosylformylglycinamidine synthase subunit PurQ / glutaminase: purQ (NCTC9239_00777); phosphoribosylformylglycinamidine synthase subunit PurL: purL_1 (NCTC9239_00772), purL_2 (NCTC9239_00773).
5. 2-(Formamido)-N1-(5'-phosphoribosyl)acetamidine => Aminoimidazole ribotide. ATP + 2-(Formamido)-N1-(5'-phosphoribosyl)acetamidine <=> ADP + Orthophosphate + Aminoimidazole ribotide (R04208, EC 6.3.3.1). Catalysed by phosphoribosylformylglycinamidine cyclo-ligase: purM (NCTC9239_01160).
6. Aminoimidazole ribotide => 5-Carboxyamino-1-(5-phospho-D-ribosyl)imidazole. ATP + Aminoimidazole ribotide + HCO3- <=> ADP + Orthophosphate + 5-Carboxyamino-1-(5-phospho-D-ribosyl)imidazole (R07404, EC 6.3.4.18). Catalysed by 5-(carboxyamino)imidazole ribonucleotide synthase: purK (NCTC9239_00862).
7. 5-Carboxyamino-1-(5-phospho-D-ribosyl)imidazole <=> 1-(5-Phospho-D-ribosyl)-5-amino-4-imidazolecarboxylate (R07405, EC 5.4.99.18). Catalysed by 5-(carboxyamino)imidazole ribonucleotide mutase: purE (NCTC9239_00863).
8. 1-(5-Phospho-D-ribosyl)-5-amino-4-imidazolecarboxylate <=> 1-(5'-Phosphoribosyl)-5-amino-4-(N-succinocarboxamide)-imidazole. ATP + 1-(5-Phospho-D-ribosyl)-5-amino-4-imidazolecarboxylate + L-Aspartate <=> ADP + Orthophosphate + 1-(5'-Phosphoribosyl)-5-amino-4-(N-succinocarboxamide)-imidazole (R04591, EC 6.3.2.6). Catalysed by phosphoribosylaminoimidazole-succinocarboxamide synthase: purC (NCTC9239_00784).
9. 1-(5'-Phosphoribosyl)-5-amino-4-(N-succinocarboxamide)-imidazole <=> 1-(5'-Phosphoribosyl)-5-amino-4-imidazolecarboxamide. 1-(5'-Phosphoribosyl)-5-amino-4-(N-succinocarboxamide)-imidazole <=> Fumarate + 1-(5'-Phosphoribosyl)-5-amino-4-imidazolecarboxamide (R04559, EC 4.3.2.2). Catalysed by adenylosuccinate lyase: purB (NCTC9239_00789).
10. 1-(5'-Phosphoribosyl)-5-amino-4-imidazolecarboxamide => 1-(5'-Phosphoribosyl)-5-formamido-4-imidazolecarboxamide. 10-Formyltetrahydrofolate + 1-(5'-Phosphoribosyl)-5-amino-4-imidazolecarboxamide <=> Tetrahydrofolate + 1-(5'-Phosphoribosyl)-5-formamido-4-imidazolecarboxamide (R04560, EC 2.1.2.3). Catalysed by phosphoribosylaminoimidazolecarboxamide formyltransferase / IMP cyclohydrolase: purH (NCTC9239_03405).
11. 1-(5'-Phosphoribosyl)-5-formamido-4-imidazolecarboxamide <=> IMP. IMP + H2O <=> 1-(5'-Phosphoribosyl)-5-formamido-4-imidazolecarboxamide (R01127, EC 3.5.4.10). Catalysed by phosphoribosylaminoimidazolecarboxamide formyltransferase / IMP cyclohydrolase: purH.

[Guanine ribonucleotide biosynthesis, IMP => GDP,GTP (module M00050, complete in this genome)]
1. IMP => Xanthosine 5'-phosphate. IMP + NAD+ + H2O <=> Xanthosine 5'-phosphate + NADH + H+ (R01130, EC 1.1.1.205). Catalysed by IMP dehydrogenase: guaB (NCTC9239_01991).
2. Xanthosine 5'-phosphate => GMP. ATP + Xanthosine 5'-phosphate + Ammonia <=> AMP + Diphosphate + GMP (R01230, EC 6.3.5.2). Catalysed by GMP synthase (glutamine-hydrolysing): guaA (NCTC9239_01987). Alternatively: ATP + Xanthosine 5'-phosphate + L-Glutamine + H2O <=> AMP + Diphosphate + GMP + L-Glutamate (R01231, EC 6.3.5.2). Catalysed by GMP synthase (glutamine-hydrolysing): guaA.
3. GMP <=> GDP. ATP + GMP <=> ADP + GDP (R00332, EC 2.7.4.8). Catalysed by guanylate kinase: gmk (NCTC9239_01138).
4. GDP <=> GTP. ATP + GDP <=> ADP + GTP (R00330, EC 2.7.4.6). Catalysed by nucleoside-diphosphate kinase: ndk (NCTC9239_01155).

[Adenine ribonucleotide biosynthesis, IMP => ADP,ATP (module M00049, complete in this genome)]
1. IMP => N6-(1,2-Dicarboxyethyl)-AMP. GTP + IMP + L-Aspartate <=> GDP + Orthophosphate + N6-(1,2-Dicarboxyethyl)-AMP (R01135, EC 6.3.4.4). Catalysed by adenylosuccinate synthase: purA (NCTC9239_00750).
2. N6-(1,2-Dicarboxyethyl)-AMP => AMP. N6-(1,2-Dicarboxyethyl)-AMP <=> Fumarate + AMP (R01083, EC 4.3.2.2). Catalysed by adenylosuccinate lyase: purB.
3. AMP <=> ADP. ATP + AMP <=> 2 ADP (R00127, EC 2.7.4.3). Catalysed by adenylate kinase: adk (NCTC9239_02095).
4. ADP <=> ATP. ATP + NDP <=> ADP + Nucleoside triphosphate (R00331, EC 2.7.4.6). Catalysed by nucleoside-diphosphate kinase: ndk.

[Deoxyribonucleotide biosynthesis, ADP/GDP/CDP/UDP => dATP/dGTP/dCTP/dUTP (module M00053, complete in this genome)]
1. ADP => dADP. dADP + Thioredoxin disulfide + H2O <=> Thioredoxin + ADP (R02017, EC 1.17.4.1). Catalysed by ribonucleoside-diphosphate reductase alpha chain: NCTC9239_01168, nrdE_1 (NCTC9239_01372), nrdE_2 (NCTC9239_02882); ribonucleoside-diphosphate reductase beta chain: nrdB (NCTC9239_02877).
2. dADP <=> dATP. ATP + dADP <=> ADP + dATP (R01137, EC 2.7.4.6). Catalysed by nucleoside-diphosphate kinase: ndk.
3. New starting compound: GDP => dGDP. dGDP + Thioredoxin disulfide + H2O <=> GDP + Thioredoxin (R02019, EC 1.17.4.1). Catalysed by ribonucleoside-diphosphate reductase alpha chain: NCTC9239_01168, nrdE_1, nrdE_2; ribonucleoside-diphosphate reductase beta chain: nrdB.
4. dGDP <=> dGTP. ATP + dGDP <=> ADP + dGTP (R01857, EC 2.7.4.6). Catalysed by nucleoside-diphosphate kinase: ndk.
5. New starting compound: CDP => dCDP. dCDP + Thioredoxin disulfide + H2O <=> Thioredoxin + CDP (R02024, EC 1.17.4.1). Catalysed by ribonucleoside-diphosphate reductase alpha chain: NCTC9239_01168, nrdE_1, nrdE_2; ribonucleoside-diphosphate reductase beta chain: nrdB.
6. dCDP => dCTP. ATP + dCDP <=> ADP + dCTP (R02326, EC 2.7.4.6). Catalysed by nucleoside-diphosphate kinase: ndk.
7. New starting compound: UDP => dUDP. dUDP + Thioredoxin disulfide + H2O <=> Thioredoxin + UDP (R02018, EC 1.17.4.1). Catalysed by ribonucleoside-diphosphate reductase alpha chain: NCTC9239_01168, nrdE_1, nrdE_2; ribonucleoside-diphosphate reductase beta chain: nrdB.
8. dUDP => dUTP. ATP + dUDP <=> ADP + dUTP (R02331, EC 2.7.4.6). Catalysed by nucleoside-diphosphate kinase: ndk.

[Adenine ribonucleotide degradation, AMP => Urate (module M00958, partly present)]
1. AMP => IMP. Reaction R00181. No gene is listed for this step.
2. IMP => Inosine. IMP + H2O <=> Inosine + Orthophosphate (R01126, EC 3.1.3.5). Catalysed by 5'/3'-nucleotidase: surE (NCTC9239_01410); 5'-nucleotidase / UDP-sugar diphosphatase: NCTC9239_03096.
3. From the substrate of step 1: AMP => Adenosine. AMP + H2O <=> Adenosine + Orthophosphate (R00183, EC 3.1.3.5). Catalysed by 5'/3'-nucleotidase: surE; 5'-nucleotidase / UDP-sugar diphosphatase: NCTC9239_03096.
4. Adenosine => Inosine. Adenosine + H2O <=> Inosine + Ammonia (R01560, EC 3.5.4.4). Catalysed by purine-nucleoside/S-methyl-5'-thioadenosine phosphorylase / adenosine deaminase: yfiH (NCTC9239_02419).
5. Inosine <=> Hypoxanthine. Inosine + Orthophosphate <=> Hypoxanthine + alpha-D-Ribose 1-phosphate (R01863, EC 2.4.2.1). Catalysed by purine-nucleoside/S-methyl-5'-thioadenosine phosphorylase / adenosine deaminase: yfiH.
6. Hypoxanthine => Xanthine. Reaction R01768 or R01769. No gene is listed for this step.
7. Xanthine => Urate. Reaction R02103 or R02107. No gene is listed for this step.

[Guanine ribonucleotide degradation, GMP => Urate (module M00959, partly present)]
1. GMP => Guanosine. GMP + H2O <=> Guanosine + Orthophosphate (R01227, EC 3.1.3.5). Catalysed by 5'/3'-nucleotidase: surE; 5'-nucleotidase / UDP-sugar diphosphatase: NCTC9239_03096.
2. Guanosine <=> Guanine. Guanosine + Orthophosphate <=> Guanine + alpha-D-Ribose 1-phosphate (R02147, EC 2.4.2.1). Catalysed by purine-nucleoside/S-methyl-5'-thioadenosine phosphorylase / adenosine deaminase: yfiH.
3. Guanine => Xanthine. Guanine + H2O <=> Xanthine + Ammonia (R01676, EC 3.5.4.3). Catalysed by guanine deaminase: guaD (NCTC9239_01139).
4. Xanthine => Urate. Reaction R02103 or R02107. No gene is listed for this step.

[Further reactions]
D-Ribose 5-phosphate => 5-Phospho-alpha-D-ribose 1-diphosphate. ATP + D-Ribose 5-phosphate <=> AMP + 5-Phospho-alpha-D-ribose 1-diphosphate (R01049, EC 2.7.6.1). Catalysed by ribose-phosphate pyrophosphokinase: prs_2 (NCTC9239_01023), prs2 (NCTC9239_01576).
AMP => Adenine. AMP + H2O <=> Adenine + D-Ribose 5-phosphate (R00182, EC 3.2.2.4). Catalysed by AMP nucleosidase: amn (NCTC9239_00032).
Adenine => Hypoxanthine. Adenine + H2O <=> Hypoxanthine + Ammonia (R01244, EC 3.5.4.2). Catalysed by adenine deaminase: NCTC9239_02629.
Hypoxanthine => IMP. IMP + Diphosphate <=> Hypoxanthine + 5-Phospho-alpha-D-ribose 1-diphosphate (R01132, EC 2.4.2.8). Catalysed by hypoxanthine phosphoribosyltransferase: hpt (NCTC9239_00249).
dAMP <=> dADP. ATP + dAMP <=> ADP + dADP (R01547, EC 2.7.4.3). Catalysed by adenylate kinase: adk.
dAMP <=> Deoxyadenosine. dAMP + H2O <=> Deoxyadenosine + Orthophosphate (R02088, EC 3.1.3.5, 3.1.3.89). Catalysed by 5'/3'-nucleotidase: surE; 5'-nucleotidase: NCTC9239_02183; 5'-nucleotidase / UDP-sugar diphosphatase: NCTC9239_03096.
Adenosine <=> Adenine. Adenosine + Orthophosphate <=> Adenine + alpha-D-Ribose 1-phosphate (R01561, EC 2.4.2.1). Catalysed by purine-nucleoside/S-methyl-5'-thioadenosine phosphorylase / adenosine deaminase: yfiH.
Xanthine => Xanthosine 5'-phosphate. Xanthosine 5'-phosphate + Diphosphate <=> Xanthine + 5-Phospho-alpha-D-ribose 1-diphosphate (R02142, EC 2.4.2.8). Catalysed by hypoxanthine phosphoribosyltransferase: hpt.
Xanthosine 5'-phosphate => Xanthosine. Xanthosine 5'-phosphate + H2O <=> Xanthosine + Orthophosphate (R02719, EC 3.1.3.5). Catalysed by 5'/3'-nucleotidase: surE; 5'-nucleotidase / UDP-sugar diphosphatase: NCTC9239_03096.
ATP => AMP. ATP + H2O <=> AMP + Diphosphate (R00087, EC 3.6.1.9). Catalysed by nucleoside triphosphate diphosphatase: mazG (NCTC9239_01621).
Guanine => GMP. GMP + Diphosphate <=> Guanine + 5-Phospho-alpha-D-ribose 1-diphosphate (R01229, EC 2.4.2.8). Catalysed by hypoxanthine phosphoribosyltransferase: hpt.
dGTP => dGMP. dGTP + H2O <=> dGMP + Diphosphate (R01855, EC 3.6.1.-). Catalysed by XTP/dITP diphosphohydrolase: NCTC9239_03330.
dGMP <=> Deoxyguanosine. dGMP + H2O <=> Deoxyguanosine + Orthophosphate (R01968, EC 3.1.3.5, 3.1.3.89). Catalysed by 5'/3'-nucleotidase: surE; 5'-nucleotidase: NCTC9239_02183; 5'-nucleotidase / UDP-sugar diphosphatase: NCTC9239_03096.
dGMP <=> dGDP. ATP + dGMP <=> ADP + dGDP (R02090, EC 2.7.4.8). Catalysed by guanylate kinase: gmk.
N6-Succino-2-amino-2'-deoxyadenylate => dZMP. N6-Succino-2-amino-2'-deoxyadenylate <=> dZMP + Fumarate (R12851, EC 4.3.2.2). Catalysed by adenylosuccinate lyase: purB.
dZMP => dZDP. dZMP + ATP <=> dZDP + ADP (R12852, EC 2.7.4.8). Catalysed by guanylate kinase: gmk.
dZDP => dZTP. dZDP + ATP <=> dZTP + ADP (R12853, EC 2.7.4.6). Catalysed by nucleoside-diphosphate kinase: ndk.
dGTP => Deoxyguanosine. dGTP + H2O <=> Deoxyguanosine + Triphosphate (R01856, EC 3.1.5.1). Catalysed by dGTPase: dgt (NCTC9239_02650).
GTP => GMP. GTP + H2O <=> GMP + Diphosphate (R00426, EC 3.6.1.9). Catalysed by nucleoside triphosphate diphosphatase: mazG.
GTP => Guanosine 3'-diphosphate 5'-triphosphate. ATP + GTP <=> AMP + Guanosine 3'-diphosphate 5'-triphosphate (R00429, EC 2.7.6.5). Catalysed by GTP diphosphokinase / guanosine-3',5'-bis(diphosphate) 3'-diphosphatase: rsh (NCTC9239_01188).
Guanosine 3'-diphosphate 5'-triphosphate <=> Guanosine 3',5'-bis(diphosphate). Guanosine 3'-diphosphate 5'-triphosphate + H2O <=> Guanosine 3',5'-bis(diphosphate) + Orthophosphate (R03409, EC 3.6.1.11, 3.6.1.40). Catalysed by exopolyphosphatase / guanosine-5'-triphosphate,3'-diphosphate pyrophosphatase: gppA (NCTC9239_01061), ppx (NCTC9239_01162).
Guanosine 3',5'-bis(diphosphate) <=> GDP. Guanosine 3',5'-bis(diphosphate) + H2O <=> GDP + Diphosphate (R00336, EC 3.1.7.2). Catalysed by GTP diphosphokinase / guanosine-3',5'-bis(diphosphate) 3'-diphosphatase: rsh.
IDP <=> ITP. ATP + IDP <=> ADP + ITP (R00722, EC 2.7.4.6). Catalysed by nucleoside-diphosphate kinase: ndk.
ITP => IMP. ITP + H2O <=> IMP + Diphosphate (R00720, EC 3.6.1.66). Catalysed by XTP/dITP diphosphohydrolase: NCTC9239_03330; nucleoside triphosphate diphosphatase: mazG.
alpha-D-Ribose 1-phosphate <=> D-Ribose 5-phosphate (R01057, EC 5.4.2.2). Catalysed by phosphomannomutase / phosphoglucomutase: algC (NCTC9239_03460).
XTP => Xanthosine 5'-phosphate. XTP + H2O <=> Xanthosine 5'-phosphate + Diphosphate (R02720, EC 3.6.1.66). Catalysed by XTP/dITP diphosphohydrolase: NCTC9239_03330.
dIDP <=> dITP. ATP + dIDP <=> ADP + dITP (R03530, EC 2.7.4.6). Catalysed by nucleoside-diphosphate kinase: ndk.
dITP => 2'-Deoxyinosine 5'-phosphate. dITP + H2O <=> 2'-Deoxyinosine 5'-phosphate + Diphosphate (R03531, EC 3.6.1.66). Catalysed by XTP/dITP diphosphohydrolase: NCTC9239_03330.
2',3'-Cyclic AMP => 3'-AMP. 2',3'-Cyclic AMP + H2O <=> 3'-AMP (R03537, EC 3.1.4.16). Catalysed by 2',3'-cyclic-nucleotide 2'-phosphodiesterase: NCTC9239_00769.
3'-AMP => Adenosine. 3'-AMP + H2O <=> Adenosine + Orthophosphate (R01562, EC 3.1.3.6). Catalysed by 5'/3'-nucleotidase: surE.
2',3'-Cyclic GMP => Guanosine 3'-phosphate. 2',3'-Cyclic GMP + H2O <=> Guanosine 3'-phosphate (R05135, EC 3.1.4.16). Catalysed by 2',3'-cyclic-nucleotide 2'-phosphodiesterase: NCTC9239_00769.
Guanosine 3'-phosphate => Guanosine. Guanosine 3'-phosphate + H2O <=> Guanosine + Orthophosphate (R02148, EC 3.1.3.6). Catalysed by 5'/3'-nucleotidase: surE.
Sulfate => Adenylyl sulfate. ATP + Sulfate <=> Diphosphate + Adenylyl sulfate (R00529, EC 2.7.7.4). Catalysed by bifunctional enzyme CysN/CysC: cysNC (NCTC9239_02799); sulfate adenylyltransferase subunit 2: cysD (NCTC9239_02798).
Adenylyl sulfate => 3'-Phosphoadenylyl sulfate. ATP + Adenylyl sulfate <=> ADP + 3'-Phosphoadenylyl sulfate (R00509, EC 2.7.1.25). Catalysed by bifunctional enzyme CysN/CysC: cysNC.

[Modules complete in this genome]
De novo purine biosynthesis, PRPP + glutamine => IMP (M00048)
Adenine ribonucleotide biosynthesis, IMP => ADP,ATP (M00049)
Guanine ribonucleotide biosynthesis, IMP => GDP,GTP (M00050)
Deoxyribonucleotide biosynthesis, ADP/GDP/CDP/UDP => dATP/dGTP/dCTP/dUTP (M00053)
PRPP biosynthesis, ribose-5P => PRPP (M00005)
